Organism: Oropetium thomaeum
Source: MapMan bin assignment (PLAZA 5.0)

Genes assigned to this bin (2):
- Ot_Chr9_gn39311
- Ot_Chr9_gn39310

MapMan bin: Lipid metabolism > fatty acid biosynthesis > citrate shuttle > MPC pyruvate carrier complex > component MPC1
Identifier: 5.1.1.5.1
Parent bin: Lipid metabolism > fatty acid biosynthesis > citrate shuttle > MPC pyruvate carrier complex
